One subsystem of KBase model GCF_000015765.1, a genome-scale metabolic model of Methanocorpusculum labreanum Z: 10 reactions.
The model file names no subsystems; reactions are grouped by the subsystem or pathway that their identifiers have in BiGG, VMH, KEGG or MetaCyc, so a group may be only a fragment of its pathway.

1. LPS heptose kinase I (LPS core synthesis)
   ATP + heptosyl-heptosyl-kdo2-lipidA → ADP + 4 H+ + phospho-heptosyl-heptosyl-kdo2-lipidA  (cytosol)

2. heptosyltransferase III (LPS core synthesis)
   ADP-L-glycero-D-manno-heptose + phospho-heptosyl-heptosyl-kdo2-lipidA → ADP + heptosyl-phospho-heptosyl-heptosyl-kdo2-lipidA  (cytosol)

3. LPS heptose kinase II (LPS core synthesis)
   ATP + heptosyl-phospho-heptosyl-heptosyl-kdo2-lipidA → ADP + H+ + phospho-heptosyl-phospho-heptosyl-heptosyl-kdo2-lipidA  (cytosol)

4. 3-deoxy-D-manno-octulosonic acid transferase III (LPS core biosynthesis)
   CMP-KDO + phospho-heptosyl-phospho-heptosyl-heptosyl-kdo2-lipidA → CMP + H+ + kdo-phospho-heptosyl-phospho-heptosyl-heptosyl-kdo2-lipidA  (cytosol)

5. rhamnosyltransferase I (LPS core biosynthesis)
   4 H+ + dTDP-rhamnose + kdo-phospho-heptosyl-phospho-heptosyl-heptosyl-kdo2-lipidA → dTDP + inner core oligosaccharide lipid A  (cytosol)

6. glucosyltransferase I (LPS core synthesis)
   UDP-glucose + inner core oligosaccharide lipid A → UDP + 4 H+ + glucosyl-inner core oligosaccharide lipid A  (cytosol)

7. galactosyltransferase I (LPS core synthesis)
   UDP-glucose + glucosyl-inner core oligosaccharide lipid A → UDP + galactosyl-glucosyl-inner core oligosaccharide lipid A  (cytosol)

8. glucosyltransferase II (LPS core synthesis)
   UDP-glucose + galactosyl-glucosyl-inner core oligosaccharide lipid A → UDP + glucosyl-galactosyl-glucosyl-inner core oligosaccharide lipid A  (cytosol)

9. glucosyltransferase III (LPS core synthesis)
   UDP-glucose + glucosyl-galactosyl-glucosyl-inner core oligosaccharide lipid A → UDP + glucosyl-glucosyl-galactosyl-glucosyl-inner core oligosaccharide lipid A  (cytosol)

10. heptosyltransferase IV (LPS core synthesis)
   ADP-L-glycero-D-manno-heptose + glucosyl-glucosyl-galactosyl-glucosyl-inner core oligosaccharide lipid A → ADP + core oligosaccharide lipid A  (cytosol)

Subsystem: Lipopolysaccharide Biosynthesis / Recycling